Isopentenyl diphosphate biosynthesis via mevalonate pathway in Marinobacter psychrophilus

Class: Isoprenoid biosynthesis. Proteins placed by automatic annotation (unreviewed entries).

Member: hydroxymethylglutaryl-CoA reductase (EC 1.1.1.88). Genes: ABA45_09100 (A0A0H4I452)
  (R)-mevalonate + 2 NAD(+) + CoA = (3S)-3-hydroxy-3-methylglutaryl-CoA + 2 NADH + 2 H(+) [RHEA:14833]
Other members. Genes: ABA45_09095 (A0A0H4IBW3)
